Gsk3a
Organism: Rattus norvegicus (translated from human by orthology)
Modification: phosphorylation
Evidence: text mining, prediction, high-throughput screens or automatic expansion of pathway diagrams; not curated as such by hand; the effect may be indirect
Protein name: Glycogen synthase kinase-3 alpha

Proteins and sites reported downstream:
- Dnm1l: Ser656 [REACH; PMID 30398976]
- Gsk3b: Tyr216 [REACH; PMID 21629738]
- Ikzf3: Ser378 [REACH, Sparser; PMID 29040048]
- Myc: Ser62 [REACH]; Ser277 [PhosphoNetworks]; Ser344 [PhosphoNetworks]
- NP+001103022: Ser205 [PhosphoNetworks]; Ser227 [PhosphoNetworks]; Ser234 [PhosphoNetworks]; Ser238 [PhosphoNetworks]; Ser242 [PhosphoNetworks]
- Rela: Ser535 [REACH; PMID 29434603]
- Smad3: Ser204 [REACH; PMID 23077590]
- XP+220446: Ser760 [PhosphoNetworks]; Thr778 [PhosphoNetworks]